One subsystem of Gut microbiome atlas model msp_0199, a genome-scale metabolic model of Muribaculaceae bacterium sp6 (metagenomic species pangenome msp_0199): 8 reactions.
The model file names no subsystems; reactions are grouped by the subsystem or pathway that their identifiers have in BiGG, VMH, KEGG or MetaCyc, so a group may be only a fragment of its pathway.

1. UDP-N-acetylmuramoyl-L-alanyl-D-glutamyl-L-lysine:alanyl-D-alanine, EC 6.3.2.10
   ATP + Ala-Ala + UDP-N-acetylmuramoyl-L-alanyl-D-glutamyl-L-lysine → ADP + Phosphate + H+ + UDP-N-acetylmuramoyl-L-alanyl-D-glutamyl-L-lysyl-D-alanyl-D-alanine  (cytosol)

2. UDP-N-acetylmuramoyl-L-alanyl-D-glutamyl-L-lysine:alanyl-D-alanine, EC 6.3.2.10
   ATP + Ala-Ala + UDP-N-acetylmuramoyl-L-alanyl-gamma-D-glutamyl-L-lysine → ADP + Phosphate + H+ + UDPMurAc(oyl-L-Ala-D-gamma-Glu-L-Lys-D-Ala-D-Ala)  (cytosol)

3. UDPMurAc(oyl-L-Ala-D-gamma-Glu-L-Lys-D-Ala-D-Ala):undecaprenyl-, EC 2.7.8.13
   Undecaprenylphosphate + UDPMurAc(oyl-L-Ala-D-gamma-Glu-L-Lys-D-Ala-D-Ala) ⇌ UMP + MurAc(oyl-L-Ala-D-gamma-Glu-L-Lys-D-Ala-D-Ala)-diphospho- undecaprenol  (cytosol)

4. UDPMurAc(oyl-L-Ala-D-gamma-Glu-L-Lys-D-Ala-D-Ala):undecaprenyl-, EC 2.7.8.13
   Undecaprenylphosphate + UDP-N-acetylmuramoyl-L-alanyl-D-glutamyl-6-carboxy-L-lysyl-D-alanyl- D-alanine ⇌ UMP + Undecaprenyl-diphospho-N-acetylmuramoyl-L-alanyl-D-glutamyl-meso-2-6-diaminopimeloyl-D-alanyl-D-alanine  (cytosol)

5. UDP-N-acetylglucosamine-N-acetylmuramyl-(pentapeptide)pyrophosphoryl-undecaprenol N-acetylglucosamine transferase, EC 2.4.1.227
   UDP-N-acetylglucosamine + Undecaprenyl-diphospho-N-acetylmuramoyl-L-alanyl-D-glutamyl-meso-2-6-diaminopimeloyl-D-alanyl-D-alanine ⇌ UDP + Undecaprenyl-diphospho-N-acetylmuramoyl--N-acetylglucosamine-L-ala-D-glu-meso-2-6-diaminopimeloyl-D-ala-D-ala  (cytosol)

6. UDP-N-acetylglucosamine-N-acetylmuramyl-(pentapeptide)pyrophosphoryl-undecaprenol N-acetylglucosamine transferase, EC 2.4.1.227
   UDP-N-acetylglucosamine + MurAc(oyl-L-Ala-D-gamma-Glu-L-Lys-D-Ala-D-Ala)-diphospho- undecaprenol ⇌ UDP + Undecaprenyl-diphospho-N-acetylmuramoyl-(N-acetylglucosamine)-L-alanyl-gamma-D-glutamyl-L-lysyl-D-alanyl-D-alanine  (cytosol)

7. Undecaprenyl-diphospho-N-acetylmuramoyl-(N-acetylglucosamine)-, EC 6.3.1.2
   ATP + NH3 + Undecaprenyl-diphospho-N-acetylmuramoyl-(N-acetylglucosamine)-L-alanyl-gamma-D-glutamyl-L-lysyl-D-alanyl-D-alanine → ADP + Phosphate + H+ + Undecaprenyl-diphospho-N-acetylmuramoyl-(N-acetylglucosamine)-L-alanyl-D-isoglutaminyl-L-lysyl-D-alanyl-D-alanine  (cytosol)

8. Undecaprenyl-diphosphate phosphohydrolase, EC 3.6.1.27
   H2O + Bactoprenyl diphosphate → Phosphate + H+ + Undecaprenylphosphate  (cytosol)

Subsystem: Peptidoglycan biosynthesis